Lipopolysaccharide biosynthesis in Hansschlegelia zhihuaiae

Class: Bacterial outer membrane biogenesis. Proteins placed by automatic annotation (unreviewed entries).

Member: 3-deoxy-8-phosphooctulonate synthase (EC 2.5.1.55). Genes: kdsA (EK403_08400, A0A4Q0MJT6)
  D-arabinose 5-phosphate + phosphoenolpyruvate + H2O = 3-deoxy-alpha-D-manno-2-octulosonate-8-phosphate + phosphate [RHEA:14053]
